Vang04g16830 targets
Vigna angularis, PlantRegMap

Method: promoter scan with the factor's binding motif, no further support

Genes with the motif in their promoter (678):
Vang0556s00120 Vang06g18650 Vang0013ss00300 Vang0038s00440 Vang11g02950 Vang04g05370 Vang06g20170 Vang0204s00020 Vang0174s00070 Vang0380s00180 Vang01g17550 Vang0880s00010 Vang05g00950 Vang0203s00300 Vang05g05720 Vang01g17120 Vang06g01370 Vang0333s00110 Vang0691s00030 Vang0032ss00650 Vang02g08880 Vang04g13920 Vang0912s00010 Vang0347s00030 Vang04g06620
Vang03g01770 Vang0966s00040 Vang06g20110 Vang09g06420 Vang08g05510 Vang01g05550 Vang0472s00010 Vang09g08830 Vang0082s00290 Vang0032ss02310 Vang03g18090 Vang01g11520 Vang11g04680 Vang06g08170 Vang0030ss00090 Vang0016ss00070 Vang11g03050 Vang03g07540 Vang0022ss02050 Vang06g13410 Vang06g09050 Vang0065ss00270 Vang0312s00070 Vang0002ss01100 Vang03g11900
Vang0481s00020 Vang0159s00070 Vang04g10240 Vang06g20840 Vang01g15600 Vang0013ss01060 Vang0109s00080 Vang04g12800 Vang02g02760 Vang0058ss00370 Vang03g04630 Vang1048s00010 Vang05g04510 Vang11g02260 Vang06g20720 Vang09g01050 Vang04g02840 Vang02g09350 Vang0273s00250 Vang0017s00250 Vang11g08060 Vang06g13900 Vang0039ss01230 Vang11g07500 Vang02g08740
Vang10g06080 Vang03g08000 Vang0022ss00030 Vang0189s00260 Vang05g06440 Vang0033ss01590 Vang0589s00090 Vang0137s00110 Vang05g03200 Vang0556s00010 Vang05g04960 Vang0731s00020 Vang10g04040 Vang0069ss02120 Vang07g02090 Vang09g06480 Vang0038s00470 Vang0051s00480 Vang02g09890 Vang0189s00210 Vang11g05010 Vang10g06190 Vang06g00680 Vang11g06010 Vang0179s00160
Vang0057ss02110 Vang07g05970 Vang02g08320 Vang0027ss00290 Vang10g00040 Vang0005s00930 Vang04g04440 Vang11g09250 Vang0172s00680 Vang2245s00010 Vang06g04240 Vang0041ss00720 Vang04g03620 Vang01g03950 Vang11g03310 Vang06g10470 Vang0229s00360 Vang02g06590 Vang0176s00390 Vang03g08420 Vang0051s00510 Vang03g01650 Vang04g11150 Vang01g04360 Vang0033ss01430
Vang04g05260 Vang11g09330 Vang06g23480 Vang03g14910 Vang03g05600 Vang08g07010 Vang02g01350 Vang06g16280 Vang0005s01210 Vang05g01550 Vang0647s00030 Vang06g06550 Vang03g17540 Vang11g11530 Vang0032ss02360 Vang0506s00020 Vang0017s00870 Vang0026ss00560 Vang0145s00420 Vang0022ss04140 Vang0021ss01750 Vang0062ss00680 Vang06g00380 Vang0387s00060 Vang0005s01880
Vang0004ss00230 Vang0429s00040 Vang11g14810 Vang0306s00010 Vang06g20190 Vang11g11110 Vang01g06920 Vang0022ss04170 Vang0063ss00650 Vang0337s00210 Vang0027ss00330 Vang02g04410 Vang01g08890 Vang0850s00010 Vang0627s00080 Vang06g01130 Vang06g13780 Vang09g03680 Vang0022ss02090 Vang01g15530 Vang0352s00060 Vang08g04570 Vang0589s00070 Vang0030ss00070 Vang09g07940
Vang04g02080 Vang0256s00010 Vang0790s00020 Vang04g01440 Vang1330s00010 Vang10g01090 Vang04g10350 Vang0268s00080 Vang0361s00120 Vang04g07790 Vang11g03030 Vang0109s00400 Vang10g05390 Vang01g09120 Vang0374s00100 Vang06g03870 Vang11g03110 Vang11g08940 Vang11g11770 Vang0203s00190 Vang06g10560 Vang0810s00010 Vang05g05650 Vang06g19810 Vang04g14490
Vang0370s00120 Vang01g01710 Vang03g15060 Vang06g16840 Vang05g04220 Vang07g00200 Vang0010ss01630 Vang11g10930 Vang0021ss01850 Vang01g10370 Vang11g04330 Vang0216s00370 Vang04g11490 Vang03g13770 Vang06g13200 Vang06g16550 Vang02g09760 Vang04g12260 Vang0002ss00150 Vang0069ss00920 Vang0159s00490 Vang0057ss00630 Vang0022ss01910 Vang04g02530 Vang01g11470
Vang06g00210 Vang10g00050 Vang11g18730 Vang0752s00020 Vang0191s00050 Vang0010ss01110 Vang11g02210 Vang06g06080 Vang0082s00600 Vang06g22940 Vang02g05060 Vang0857s00040 Vang0618s00050 Vang07g05540 Vang07g04620 Vang0022ss02200 Vang0997s00020 Vang0930s00010 Vang02g09970 Vang0039ss01320 Vang02g03620 Vang0022ss00470 Vang10g00910 Vang0143s00310 Vang02g12500
Vang0388s00080 Vang01g00190 Vang0162s00320 Vang0450s00020 Vang0005s00780 Vang01g00900 Vang0881s00010 Vang0069ss01660 Vang0064ss00110 Vang0022ss03700 Vang07g01190 Vang07g00230 Vang0238s00200 Vang06g18880 Vang05g02700 Vang01g07040 Vang09g07540 Vang06g08650 Vang04g03780 Vang0010ss02150 Vang09g06000 Vang0607s00010 Vang03g03850 Vang0558s00050 Vang02g04660
Vang10g05410 Vang04g10360 Vang03g06860 Vang0017s01110 Vang09g02430 Vang06g17120 Vang04g15310 Vang02g14790 Vang03g11750 Vang01g12530 Vang0273s00020 Vang0022ss02340 Vang09g08740 Vang0216s00400 Vang0004ss00180 Vang11g16550 Vang11g02190 Vang0221s00350 Vang06g08330 Vang02g09940 Vang03g10990 Vang0895s00030 Vang01g09260 Vang0248s00200 Vang03g09030
Vang01g12050 Vang01g07830 Vang0057ss00560 Vang0751s00040 Vang06g21200 Vang02g10830 Vang0022ss02810 Vang0145s00220 Vang08g01400 Vang0029ss00590 Vang0045ss00300 Vang04g00770 Vang06g17250 Vang1252s00010 Vang0090s00350 Vang03g00350 Vang03g13340 Vang07g02800 Vang0011ss00030 Vang1323s00010 Vang06g17790 Vang0179s00300 Vang11g10460 Vang0790s00030 Vang0164s00260
Vang0039ss00190 Vang02g08710 Vang07g08050 Vang0155s00260 Vang05g10500 Vang0857s00060 Vang02g13870 Vang0531s00100 Vang0216s00270 Vang09g03650 Vang11g03280 Vang04g11710 Vang0361s00150 Vang0497s00090 Vang10g00180 Vang11g03740 Vang11g13230 Vang03g08720 Vang0032ss00840 Vang0182s00100 Vang04g15030 Vang0273s00280 Vang0779s00020 Vang01g13800 Vang0472s00060
Vang04g05210 Vang05g08760 Vang06g08120 Vang01g06260 Vang0533s00060 Vang03g01030 Vang10g03110 Vang0010ss00400 Vang0394s00090 Vang04g07010 Vang11g04700 Vang0021ss01930 Vang06g04530 Vang08g00720 Vang01g18520 Vang02g01610 Vang06g13290 Vang04g02010 Vang0022ss00520 Vang0010ss02660 Vang08g02360 Vang04g11520 Vang07g07220 Vang0011ss00140 Vang08g03570
Vang0155s00170 Vang0684s00030 Vang06g18820 Vang04g16690 Vang0439s00060 Vang0033ss00140 Vang06g19640 Vang02g02930 Vang0022ss00890 Vang03g13120 Vang11g02700 Vang11g12500 Vang04g08850 Vang06g20430 Vang0229s00240 Vang10g05060 Vang04g04470 Vang0032ss00400 Vang03g08790 Vang0654s00120 Vang0022ss00530 Vang11g15510 Vang06g20230 Vang04g00030 Vang02g08340
Vang06g05570 Vang01g13940 Vang01g00030 Vang02g06570 Vang0159s00200 Vang0203s00070 Vang0082s00270 Vang06g14700 Vang11g08200 Vang02g07850 Vang06g24980 Vang11g18870 Vang02g03160 Vang01g01830 Vang0033ss00640 Vang0263s00070 Vang02g13160 Vang0162s00300 Vang0090s00490 Vang0062ss00650 Vang02g02520 Vang0291s00050 Vang11g18760 Vang0300s00140 Vang04g07860
Vang04g06440 Vang0330s00040 Vang0318s00020 Vang0109s00600 Vang06g18860 Vang02g09370 Vang0033ss01010 Vang11g10100 Vang04g14670 Vang03g15260 Vang06g05680 Vang0248s00020 Vang0669s00040 Vang06g13700 Vang08g05520 Vang0017s01070 Vang08g06600 Vang11g16110 Vang01g10430 Vang02g00180 Vang09g02320 Vang09g04440 Vang11g12470 Vang0087s00020 Vang06g21330
Vang0535s00040 Vang0057s00420 Vang01g08730 Vang10g03160 Vang03g03620 Vang0603s00050 Vang0090s00120 Vang11g07750 Vang02g09410 Vang0255s00240 Vang06g03930 Vang11g14830 Vang0250s00020 Vang11g02100 Vang11g11440 Vang0162s00090 Vang02g03850 Vang0228s00190 Vang0560s00010 Vang07g03590 Vang0016ss00310 Vang0010ss02820 Vang0200s00010 Vang05g09650 Vang04g08530
Vang0010ss02320 Vang06g14150 Vang1155s00010 Vang01g13240 Vang06g18610 Vang03g13910 Vang0162s00100 Vang03g14300 Vang0172s00280 Vang0041s00010 Vang0033ss01730 Vang0183s00120 Vang0084s00410 Vang0064ss00330 Vang01g08210 Vang02g01400 Vang10g00430 Vang02g14730 Vang0174s00080 Vang0682s00020 Vang07g08040 Vang0922s00020 Vang01g14150 Vang04g17540 Vang04g05940
Vang04g04570 Vang02g10980 Vang0032ss00750 Vang05g09740 Vang04g14100 Vang04g00620 Vang0387s00130 Vang04g11100 Vang01g06850 Vang0256s00020 Vang11g11660 Vang0376s00050 Vang05g00780 Vang07g02990 Vang0022ss01280 Vang06g11970 Vang02g10270 Vang01g06020 Vang06g14530 Vang0022ss03600 Vang03g07880 Vang04g15520 Vang0021ss01360 Vang10g00090 Vang04g00400
Vang03g16600 Vang0661s00050 Vang03g15540 Vang04g06240 Vang0052ss00270 Vang05g08980 Vang03g01740 Vang01g11680 Vang0041s00390 Vang11g09930 Vang0030ss00180 Vang11g05020 Vang05g06350 Vang04g11290 Vang04g16720 Vang05g00660 Vang01g02300 Vang06g17640 Vang02g08590 Vang02g02820 Vang08g00460 Vang09g02530 Vang0529s00090 Vang0238s00030 Vang0045ss00730
Vang03g17510 Vang0069ss00460 Vang04g11880 Vang0064ss00200 Vang06g05980 Vang04g16450 Vang11g17540 Vang0017s00520 Vang0082s00500 Vang11g11390 Vang01g14340 Vang06g15510 Vang0352s00020 Vang0032ss01560 Vang06g22350 Vang0022ss04130 Vang03g10950 Vang01g08800 Vang0256s00060 Vang0010ss02700 Vang02g06530 Vang04g00340 Vang06g09490 Vang02g12960 Vang06g23770
Vang0022ss02440 Vang05g00720 Vang11g02310 Vang04g14200 Vang05g00040 Vang11g11520 Vang0010ss02020 Vang01g05940 Vang01g07690 Vang04g08040 Vang09g04580 Vang0005s01610 Vang05g01270 Vang01g18180 Vang0191s00030 Vang03g18100 Vang2551s00010 Vang0607s00030 Vang05g10260 Vang1891s00010 Vang11g04190 Vang0419s00180 Vang11g12370 Vang0045ss01530 Vang06g23990
Vang06g19220 Vang0053ss00070 Vang1897s00010 Vang0005s01520 Vang11g18980 Vang03g13480 Vang0062ss00670 Vang02g12860 Vang05g08220 Vang06g08250 Vang0121s00030 Vang04g05080 Vang01g05130 Vang0300s00150 Vang02g00210 Vang0380s00010 Vang0623s00060 Vang04g06100 Vang2134s00010 Vang08g02400 Vang08g04590 Vang09g06960 Vang0259s00150 Vang04g04350 Vang0200s00330
Vang0070s00750 Vang06g00790 Vang0021ss01680 Vang0121s00640 Vang0345s00010 Vang0058ss00780 Vang06g18420 Vang07g03840 Vang11g18710 Vang0134s00220 Vang02g02090 Vang0395s00050 Vang0536s00030 Vang0228s00020 Vang03g05390 Vang05g06650 Vang11g06020 Vang0112s00050 Vang09g08720 Vang0295s00050 Vang0156s00350 Vang0063ss00190 Vang03g01900 Vang0229s00180 Vang0346s00150
Vang04g14430 Vang0002ss01310 Vang0016ss00030 Vang01g06140 Vang01g11920 Vang02g01060 Vang0082s00340 Vang06g15660 Vang0051s00340 Vang0584s00050 Vang06g23960 Vang0002ss00280 Vang01g10750 Vang0394s00220 Vang06g01220 Vang04g02890 Vang01g18220 Vang07g05660 Vang01g08660 Vang11g10290 Vang0033ss01480 Vang09g03480 Vang07g05340 Vang02g00230 Vang0033ss01750
Vang10g02650 Vang0189s00230 Vang0032ss02270
